# Lysine degradation - Pseudomonas wayambapalatensis
KEGG pathway pwy00310
Organism: Pseudomonas wayambapalatensis (Prokaryotes > Bacteria > other Gammaproteobacteria > Pseudomonas)
Derived from the reference map by orthology, which does not show that the pathway is active here.
Class: Metabolism > Amino acid metabolism

[Lysine degradation, bacteria, L-lysine => D-lysine => succinate (module M00960, partly present)]
Step 1: L-Lysine <=> D-Lysine. Reaction R00460. No gene is listed for this step.
Step 2: D-Lysine => 6-Amino-2-oxohexanoate. Reaction R13034. No gene is listed for this step.
Step 3: 6-Amino-2-oxohexanoate => Delta1-Piperideine-2-carboxylate. 6-Amino-2-oxohexanoate <=> Delta1-Piperideine-2-carboxylate + H2O (R04175). Non-enzymatic.
Step 4: Delta1-Piperideine-2-carboxylate => L-Pipecolate. L-Pipecolate + NADP+ <=> Delta1-Piperideine-2-carboxylate + NADPH + H+ (R02203, EC 1.5.1.21). Catalysed by delta1-piperideine-2-carboxylate reductase: HU734_012495.
Step 5: L-Pipecolate => (S)-2,3,4,5-Tetrahydropyridine-2-carboxylate. (S)-2,3,4,5-Tetrahydropyridine-2-carboxylate <=> L-Pipecolate (R08414). Catalysed by L-pipecolate oxidase: HU734_000015.
Step 6: (S)-2,3,4,5-Tetrahydropyridine-2-carboxylate => L-2-Aminoadipate 6-semialdehyde. Reaction R02317. No gene is listed for this step.
Step 7: L-2-Aminoadipate 6-semialdehyde <=> L-2-Aminoadipate (R13037). Catalysed by L-aminoadipate-semialdehyde dehydrogenase: HU734_000020.
Step 8: L-2-Aminoadipate <=> 2-Oxoadipate. L-2-Aminoadipate + 2-Oxoglutarate <=> 2-Oxoadipate + L-Glutamate (R01939, EC 2.6.1.39). Catalysed by 2-aminoadipate transaminase: HU734_016200.
Step 9: 2-Oxoadipate => (R)-2-Hydroxyglutarate. 2-Oxoadipate + Oxygen <=> (R)-2-Hydroxyglutarate + CO2 (R13011, EC 1.13.11.93). Catalysed by 2-oxoadipate dioxygenase/decarboxylase: HU734_000030.
Step 10: (R)-2-Hydroxyglutarate <=> 2-Oxoglutarate (R13036, EC 1.1.-.-). Catalysed by (R)-2-hydroxyglutarate dehydrogenase: HU734_008180.
Step 11: 2-Oxoglutarate => Succinate. Reaction R12216. No gene is listed for this step.

[Further reactions]
5-Oxopentanoate <=> Glutarate. 5-Oxopentanoate + NAD+ + H2O <=> Glutarate + NADH + H+ (R02401, EC 1.2.1.20). Catalysed by succinate-semialdehyde dehydrogenase / glutarate-semialdehyde dehydrogenase: HU734_012215, HU734_015070.
Glutarate => Glutaryl-CoA. Glutarate + Succinyl-CoA <=> Glutaryl-CoA + Succinate (R13035, EC 2.8.3.-). Catalysed by glutaryl-CoA transferase: HU734_001455.
Glutaryl-CoA => Crotonoyl-CoA. Glutaryl-CoA + Electron-transferring flavoprotein <=> Crotonoyl-CoA + Reduced electron-transferring flavoprotein + CO2 (R02488, EC 1.3.8.6). Catalysed by glutaryl-CoA dehydrogenase: HU734_001450.
Crotonoyl-CoA => (S)-3-Hydroxybutanoyl-CoA. (S)-3-Hydroxybutanoyl-CoA <=> Crotonoyl-CoA + H2O (R03026, EC 4.2.1.17). Catalysed by enoyl-CoA hydratase: HU734_013980, HU734_009640; 3-hydroxyacyl-CoA dehydrogenase / enoyl-CoA hydratase / 3-hydroxybutyryl-CoA epimerase / enoyl-CoA isomerase: fadB (HU734_009000).
(S)-3-Hydroxybutanoyl-CoA <=> Acetoacetyl-CoA. (S)-3-Hydroxybutanoyl-CoA + NAD+ <=> Acetoacetyl-CoA + NADH + H+ (R01975, EC 1.1.1.35). Catalysed by 3-hydroxyacyl-CoA dehydrogenase / enoyl-CoA hydratase / 3-hydroxybutyryl-CoA epimerase / enoyl-CoA isomerase: fadB.
Acetoacetyl-CoA => Acetyl-CoA. 2 Acetyl-CoA <=> CoA + Acetoacetyl-CoA (R00238, EC 2.3.1.9). Catalysed by acetyl-CoA C-acetyltransferase: HU734_004120, HU734_009630, HU734_012675, HU734_021415.
[Dihydrolipoyllysine-residue succinyltransferase] S-glutaryldihydrolipoyllysine => Glutaryl-CoA. Glutaryl-CoA + Enzyme N6-(dihydrolipoyl)lysine <=> CoA + [Dihydrolipoyllysine-residue succinyltransferase] S-glutaryldihydrolipoyllysine (R02571, EC 2.3.1.61). Catalysed by 2-oxoglutarate dehydrogenase E2 component (dihydrolipoamide succinyltransferase): odhB (HU734_009340).
Enzyme N6-(dihydrolipoyl)lysine => Enzyme N6-(lipoyl)lysine. Enzyme N6-(dihydrolipoyl)lysine + NAD+ <=> Enzyme N6-(lipoyl)lysine + NADH + H+ (R07618, EC 1.8.1.4). Catalysed by dihydrolipoyl dehydrogenase: lpdA (HU734_001025), lpdA (HU734_008335), lpdA (HU734_009345).
5-Aminopentanal => 5-Aminopentanoate. 5-Aminopentanal + NAD+ + H2O <=> 5-Aminopentanoate + NADH + H+ (R12215, EC 1.2.1.19). Catalysed by aminobutyraldehyde dehydrogenase: HU734_004320, HU734_004425, HU734_004450.

[Compounds on the reference map, across all species]
Acetyl-CoA; 2-Oxoglutarate; Glycine; Succinate; L-Lysine; Thiamin diphosphate; Butanoyl-CoA; Acetoacetate; 2-Oxoadipate; Acetoacetyl-CoA; L-Pipecolate; 5-Aminopentanoate; N6-(L-1,3-Dicarboxypropyl)-L-lysine; (S)-2,3,4,5-Tetrahydropyridine-2-carboxylate; Carnitine; Glutarate; Glutaryl-CoA; D-Lysine; Crotonoyl-CoA; L-2-Aminoadipate; 5-Aminopentanamide; (R)-2-Hydroxyglutarate; (3S)-3,6-Diaminohexanoate; (S)-3-Hydroxybutanoyl-CoA; 4-Trimethylammoniobutanal; 4-Trimethylammoniobutanoate; (3S,5S)-3,5-Diaminohexanoate; Procollagen 5-hydroxy-L-lysine; (3S)-3-Hydroxy-N6,N6,N6-trimethyl-L-lysine; Cadaverine; Protein lysine; N6-Acetyl-L-lysine; 5-Acetamidopentanoate; (S)-2-Hydroxyglutarate; 6-Amino-2-oxohexanoate; 5-Oxopentanoate; 5-Phosphooxy-L-lysine; (S)-5-Amino-3-oxohexanoic acid; N6,N6,N6-Trimethyl-L-lysine; D-Lysopine; L-2-Aminoadipate 6-semialdehyde; Delta1-Piperideine-2-carboxylate; 5-(D-Galactosyloxy)-L-lysine-procollagen; (2R,5S)-2,5-Diaminohexanoate; L-3-Aminobutyryl-CoA; Protein N6-methyl-L-lysine; Protein N6,N6-dimethyl-L-lysine; Protein N6,N6,N6-trimethyl-L-lysine; 6-Acetamido-2-oxohexanoate; 2-Amino-5-oxohexanoate; [Dihydrolipoyllysine-residue succinyltransferase] S-glutaryldihydrolipoyllysine; 5-Aminopentanal; Enzyme N6-(lipoyl)lysine; Enzyme N6-(dihydrolipoyl)lysine; L-Hydroxylysine; 4-Carboxy-1-hydroxybutyryl-ThPP

[Related pathways]
Citrate cycle (TCA cycle); Lysine biosynthesis; Biotin metabolism
